Organism: Malus domestica
Source: MapMan bin assignment (PLAZA 5.0)

Component (3):
MD03G1169700, MD11G1186900, MD11G1196400

Component (2):
MD17G1234600, MD09G1242300

MapMan bin: RNA processing > RNA 5'-end capping > CBP80-CBP20 mRNA Cap-Binding complex (CBC)
Identifier: 16.1.3
Parent bin: RNA processing > RNA 5'-end capping
Child terms with annotated genes: RNA processing > RNA 5'-end capping > CBP80-CBP20 mRNA Cap-Binding complex (CBC) > component CBP80 (3); RNA processing > RNA 5'-end capping > CBP80-CBP20 mRNA Cap-Binding complex (CBC) > component CBP20 (2)
